Protein neddylation in Aspergillus bombycis

Class: Protein modification. Proteins placed by automatic annotation (unreviewed entries).

Other members. Genes: ABOM_006134 (A0A1F7ZZJ1), ABOM_000230 (A0A1F8AGX7)
